Homologous recombination - Sphingomonas naphthae
KEGG pathway snap03440
Organism: Sphingomonas naphthae (Prokaryotes > Bacteria > Alphaproteobacteria > Sphingomonas)
Genes are placed on KEGG's reference pathway by orthology. The organism may not use every step.
Class: Genetic Information Processing > Replication and repair

Homologous recombination (HR) is essential for the accurate repair of DNA double-strand breaks (DSBs), potentially lethal lesions. HR takes place in the late S-G2 phase of the cell cycle and involves the generation of a single-stranded region of DNA, followed by strand invasion, formation of a Holliday junction, DNA synthesis using the intact strand as a template, branch migration and resolution. It is investigated that RecA/Rad51 family proteins play a central role. The breast cancer susceptibility protein Brca2 and the RecQ helicase BLM (Bloom syndrome mutated) are tumor suppressors that maintain genome integrity, at least in part, through HR.

## Genes
- recJ (PQ455_00790): single-stranded-DNA-specific exonuclease RecJ [K07462; EC 3.1.-.-]
- ssb (PQ455_00470): single-stranded DNA-binding protein [K03111]
- PQ455_20085: single-stranded DNA-binding protein [K03111]
- PQ455_20565: single-stranded DNA-binding protein [K03111]
- recF (PQ455_16775): DNA replication/repair protein RecF [K03629]
- recO (PQ455_05015): DNA repair protein RecO [K03584]
- recR (PQ455_04930): recombination mediator RecR [K06187]
- recA (PQ455_06630): recombinase RecA [K03553]
- polA (PQ455_17070): DNA polymerase I [K02335; EC 2.7.7.7]
- ruvA (PQ455_12655): Holliday junction branch migration protein RuvA [K03550]
- ruvB (PQ455_12640): Holliday junction branch migration DNA helicase RuvB [K03551; EC 5.6.2.4]
- ruvC (PQ455_13060): crossover junction endodeoxyribonuclease RuvC [K01159; EC 3.1.21.10]
- recG (PQ455_01830): ATP-dependent DNA helicase RecG [K03655; EC 5.6.2.4]
- dnaE (PQ455_06660): DNA polymerase III subunit alpha [K02337; EC 2.7.7.7]
- dnaN (PQ455_16770): DNA polymerase III subunit beta [K02338; EC 2.7.7.7]
- PQ455_06820: DNA polymerase III subunit gamma/tau [K02343; EC 2.7.7.7]
- holA (PQ455_16320): DNA polymerase III subunit delta [K02340; EC 2.7.7.7]
- PQ455_07235: AAA family ATPase [K02341; EC 2.7.7.7]
- PQ455_13550: exonuclease domain-containing protein [K02342; EC 2.7.7.7]
- dnaQ (PQ455_16950): DNA polymerase III subunit epsilon [K02342; EC 2.7.7.7]
- PQ455_19390: 3'-5' exonuclease [K02342; EC 2.7.7.7]
- PQ455_19970: 3'-5' exonuclease [K02342; EC 2.7.7.7]
- PQ455_08355: DNA polymerase III subunit chi [K02339; EC 2.7.7.7]
- PQ455_08035: primosomal protein N' [K04066; EC 5.6.2.4]
